EMBL GEMs Pedobacter oryzae DSM 19973: Oxidative Phosphorylation
Organism: Pedobacter oryzae DSM 19973
10 reactions and 15 genes.
The model file names no subsystems; reactions are grouped by the subsystem or pathway that their identifiers have in BiGG, VMH, KEGG or MetaCyc, so a group may be only a fragment of its pathway.

- ATP [cytosol] + H2O [cytosol] + Calcium [extracellular space] -> ADP [cytosol] + Calcium [cytosol] + H+ [cytosol] + Phosphate [cytosol]. Calcium transport via ABC system (EC 3.6.3.8), encoded by WP_036679446.1.
- 4 H+ [cytosol] + 0.5 O2 [periplasm] + 2 Ferrocytochrome c6 [periplasm] -> 2 H+ [periplasm] + H2O [periplasm] + 2 Ferricytochrome c6 [periplasm]. Cytochrome c oxidase, synechocystis (2 protons), no gene assigned.
- Ubiquinone-8 [cytosol] + D-Glucose [periplasm] + H2O [periplasm] -> Ubiquinol-8 [cytosol] + D-Gluconate [periplasm] + H+ [periplasm]. Glucose dehydrogenase (ubiquinone-8 as acceptor) (periplasm), encoded by WP_026899103.1 or WP_051189782.1.
- L-Lactate + Ubiquinone-8 -> Pyruvate + Ubiquinol-8 in the cytosol. L-Lactate dehydrogenase (ubiquinone) (EC 1.1.2.3), encoded by WP_026897008.1 and WP_026897432.1 and WP_026899378.1.
- L-Lactate + Menaquinone 8 -> Menaquinol 8 + Pyruvate in the cytosol. L-Lactate dehydrogenase (menaquinone) (EC 1.1.2.3), encoded by WP_026897008.1 and WP_026897432.1 and WP_026899378.1.
- Nicotinamide adenine dinucleotide + Nicotinamide adenine dinucleotide phosphate - reduced -> Nicotinamide adenine dinucleotide - reduced + Nicotinamide adenine dinucleotide phosphate in the cytosol. NAD transhydrogenase (EC 1.6.1.3), encoded by (WP_026898416.1 and WP_026898418.1) or (WP_026898416.1 and WP_026898417.1 and WP_026898418.1).
- H+ + Nicotinamide adenine dinucleotide phosphate - reduced + Ubiquinone -> Nicotinamide adenine dinucleotide phosphate + Ubiquinol in the cytosol. QRr, encoded by WP_026897157.1.
- Nicotinamide adenine dinucleotide - reduced [cytosol] + Nicotinamide adenine dinucleotide phosphate [cytosol] + 2 H+ [extracellular space] -> 2 H+ [cytosol] + Nicotinamide adenine dinucleotide [cytosol] + Nicotinamide adenine dinucleotide phosphate - reduced [cytosol]. NAD(P) transhydrogenase (EC 1.6.1.1), encoded by WP_026898416.1 and WP_026898418.1.
- Nicotinamide adenine dinucleotide - reduced [cytosol] + Nicotinamide adenine dinucleotide phosphate [cytosol] + 2 H+ [periplasm] -> 2 H+ [cytosol] + Nicotinamide adenine dinucleotide [cytosol] + Nicotinamide adenine dinucleotide phosphate - reduced [cytosol]. NAD(P) transhydrogenase (periplasm) (EC 1.6.1.1), encoded by WP_026898416.1 and WP_026898418.1.
- H+ + Nicotinamide adenine dinucleotide phosphate - reduced + Oxidized thioredoxin -> Nicotinamide adenine dinucleotide phosphate + Reduced thioredoxin in the cytosol. Thioredoxin reductase (NADPH) (EC 1.8.1.9), encoded by WP_026898020.1 or WP_026898066.1 or WP_026898086.1 or WP_026898766.1 or (WP_026898020.1 and WP_026898581.1).